A KEGG organism pathway
Organism: Streptomyces scabiei (Prokaryotes > Bacteria > Actinomycetota > Streptomyces)
Projected from a reference pathway through KEGG orthologs, so not all of it need apply to this organism.

[Reaction sequence 1]
Step 1: Phosphatidate => CDP-diacylglycerol. CTP + Phosphatidate <=> Diphosphate + CDP-diacylglycerol (R01799, EC 2.7.7.41). Catalysed by phosphatidate cytidylyltransferase: SCAB_25981, cdsA (SCAB_81431).
Step 2: CDP-diacylglycerol => Phosphatidylserine. CDP-diacylglycerol + L-Serine <=> CMP + Phosphatidylserine (R01800, EC 2.7.8.8). Catalysed by CDP-diacylglycerol---serine O-phosphatidyltransferase: SCAB_17681.
Step 3: Phosphatidylserine => Phosphatidylethanolamine. Phosphatidylserine <=> Phosphatidylethanolamine + CO2 (R02055, EC 4.1.1.65). Catalysed by phosphatidylserine decarboxylase: SCAB_17671.

[Further reactions]
Phosphatidylcholine => Choline phosphate + 1,2-Diacyl-sn-glycerol. Phosphatidylcholine + H2O <=> 1,2-Diacyl-sn-glycerol + Choline phosphate (R01312, EC 3.1.4.3). Catalysed by phospholipase C: SCAB_13731.
sn-Glycero-3-phosphocholine => sn-Glycerol 3-phosphate + Choline. sn-Glycero-3-phosphocholine + H2O <=> Choline + sn-Glycerol 3-phosphate (R01030, EC 3.1.4.46). Catalysed by glycerophosphoryl diester phosphodiesterase: glpQ (SCAB_69411), SCAB_82571, SCAB_75861, glpQ3 (SCAB_74351), SCAB_46791, SCAB_25811.
sn-Glycerol 3-phosphate <=> Glycerone phosphate. sn-Glycerol 3-phosphate + NAD+ <=> Glycerone phosphate + NADH + H+ (R00842, EC 1.1.1.94). Catalysed by glycerol-3-phosphate dehydrogenase (NAD(P)+): gpdA (SCAB_26541), SCAB_79801.
1-Acyl-sn-glycerol 3-phosphate => Phosphatidate. Phosphatidate + CoA <=> 1-Acyl-sn-glycerol 3-phosphate + Acyl-CoA (R02241, EC 2.3.1.51). Catalysed by 1-acyl-sn-glycerol-3-phosphate acyltransferase: SCAB_78441, SCAB_67591, SCAB_74341, SCAB_71991.
Glycerone phosphate => sn-Glycerol 1-phosphate. sn-Glycerol 1-phosphate + NAD+ <=> Glycerone phosphate + NADH + H+ (R05679, EC 1.1.1.261). Catalysed by glycerol-1-phosphate dehydrogenase [NAD(P)+]: SCAB_13051.
Glycerone phosphate => sn-Glycerol 1-phosphate. sn-Glycerol 1-phosphate + NADP+ <=> Glycerone phosphate + NADPH + H+ (R05680, EC 1.1.1.261). Catalysed by glycerol-1-phosphate dehydrogenase [NAD(P)+]: SCAB_13051.
sn-Glycerol 3-phosphate <=> Glycerone phosphate. sn-Glycerol 3-phosphate + NADP+ <=> Glycerone phosphate + NADPH + H+ (R00844, EC 1.1.1.94). Catalysed by glycerol-3-phosphate dehydrogenase (NAD(P)+): gpdA, SCAB_79801.
sn-Glycerol 3-phosphate <=> Glycerone phosphate. sn-Glycerol 3-phosphate + FAD <=> Glycerone phosphate + FADH2 (R00848, EC 1.1.5.3). Catalysed by glycerol-3-phosphate dehydrogenase: SCAB_36181, SCAB_89321, SCAB_73281.
Phosphatidylethanolamine => Ethanolamine phosphate + 1,2-Diacyl-sn-glycerol. Phosphatidylethanolamine + H2O <=> 1,2-Diacyl-sn-glycerol + Ethanolamine phosphate (R02052, EC 3.1.4.3). Catalysed by phospholipase C: SCAB_13731.
sn-Glycero-3-phosphoethanolamine => Ethanolamine + sn-Glycerol 3-phosphate. sn-Glycero-3-phosphoethanolamine + H2O <=> Ethanolamine + sn-Glycerol 3-phosphate (R01470, EC 3.1.4.46). Catalysed by glycerophosphoryl diester phosphodiesterase: glpQ, SCAB_82571, SCAB_75861, glpQ3, SCAB_46791, SCAB_25811.
CDP-diacylglycerol => Phosphatidylglycerophosphate. CDP-diacylglycerol + sn-Glycerol 3-phosphate <=> CMP + Phosphatidylglycerophosphate (R01801, EC 2.7.8.5). Catalysed by CDP-diacylglycerol---glycerol-3-phosphate 3-phosphatidyltransferase: SCAB_25091.
Phosphatidylglycerol => 1,2-Diacyl-sn-glycerol + 1,2-Diacyl-sn-glycerol. Phosphatidylglycerol + H2O <=> 1,2-Diacyl-sn-glycerol + sn-Glycerol 3-phosphate (R02027, EC 3.1.4.3). Catalysed by phospholipase C: SCAB_13731.
CDP-diacylglycerol + Phosphatidylglycerol => Cardiolipin. Phosphatidylglycerol + CDP-diacylglycerol <=> Cardiolipin + CMP (R02030, EC 2.7.8.41). Catalysed by cardiolipin synthase (CMP-forming): SCAB_76221.
Phosphatidylglycerol => Cardiolipin. 2 Phosphatidylglycerol <=> Cardiolipin + Glycerol (R07390, EC 2.7.8.-). Catalysed by cardiolipin synthase A/B: SCAB_6221.

[Compounds on the reference map, across all species]
Acyl-CoA; L-Serine; Acetaldehyde; sn-Glycerol 3-phosphate; Glycerone phosphate; Choline; Phosphatidylcholine; Ethanolamine; CDP-diacylglycerol; CDP-choline; Phosphatidylglycerol; Ethanolamine phosphate; Phosphatidylethanolamine; Phosphatidate; CDP-glycerol; CDP-ethanolamine; Choline phosphate; sn-Glycerol 1-phosphate; 1,2-Diacyl-sn-glycerol; sn-Glycero-3-phosphocholine; 1-Acyl-sn-glycerol 3-phosphate; 1-Phosphatidyl-D-myo-inositol; N-Methylethanolamine phosphate; sn-Glycero-3-phosphoethanolamine; Phosphatidyl-N-methylethanolamine; Acetylcholine; Phosphatidylserine; Acylglycerone phosphate; 1-Acylglycerophosphoinositol; L-Serine-phosphoethanolamine; Phosphatidylglycerophosphate; 2-Acyl-sn-glycerol 3-phosphate; 1-Acyl-sn-glycero-3-phosphocholine; 2-Acyl-sn-glycero-3-phosphocholine; Phosphatidyl-N-dimethylethanolamine; 1-Acyl-sn-glycero-3-phosphoethanolamine; 3-(O-Geranylgeranyl)-sn-glycerol 1-phosphate; 2,3-Bis-(O-geranylgeranyl)-sn-glycerol 1-phosphate; 2-Acyl-sn-glycero-3-phosphoethanolamine; 2-Acyl-sn-glycero-3-phosphoserine; Aminoacyl-phosphatidylglycerol; Cardiolipin; Triethanolamine; Diethanolamine; Phosphodimethylethanolamine; CDP-2,3-bis-(O-geranylgeranyl)-sn-glycerol; 1-Acyl-sn-glycero-3-phosphoserine; 1-Acyl-sn-glycero-3-phosphoglycerol; Monolysocardiolipin; Diacylglycerylhomoserine; Diacylglyceryl-N,N,N-trimethylhomoserine; 2,3-Bis-(O-geranylgeranyl)-sn-glycero-1-phospho-L-serine; 2,3-Bis-(O-phytanyl)-sn-glycerol 1-phosphate; Heptaprenylglyceryl phosphate; Heptaprenylglycerol; Diacetylheptaprenylglycerol

Name of this pathway: Glycerophospholipid metabolism - Streptomyces scabiei
KEGG pathway scb00564
Class: Metabolism > Lipid metabolism

[Modules complete in this genome]
Phosphatidylethanolamine (PE) biosynthesis, PA => PS => PE (M00093)

[Related pathways]
Glycolysis / Gluconeogenesis; Glycine, serine and threonine metabolism; Glycerolipid metabolism; Inositol phosphate metabolism; Pyruvate metabolism
